# Phytohormone action > brassinosteroid > biosynthesis

Organism: Aquilegia oxysepala
Source: MapMan bin assignment (PLAZA 5.0)

Phytohormone action > brassinosteroid > biosynthesis > steroid 22-alpha-hydroxylase (DWF4) (1):
Aqoxy6G01094

Phytohormone action > brassinosteroid > biosynthesis > steroid 3-dehydrogenase (CPD) (1):
Aqoxy4G02597

Phytohormone action > brassinosteroid > biosynthesis > steroid 5-alpha-reductase (DET2) (1):
Aqoxy7G01420

Phytohormone action > brassinosteroid > biosynthesis > 3-epi-6-deoxocathasterone 23-monooxygenase (3):
Aqoxy5G04138, Aqoxy6G01209, Aqoxy1G01628

Phytohormone action > brassinosteroid > biosynthesis > 6-deoxocastasterone 6-oxidase (BR6OX) (2):
Aqoxy4G02987, Aqoxy3G00510

Identifier: 11.3.1
Parent bin: Phytohormone action > brassinosteroid
Child terms with annotated genes: Phytohormone action > brassinosteroid > biosynthesis > steroid 22-alpha-hydroxylase (DWF4) (1); Phytohormone action > brassinosteroid > biosynthesis > steroid 3-dehydrogenase (CPD) (1); Phytohormone action > brassinosteroid > biosynthesis > steroid 5-alpha-reductase (DET2) (1); Phytohormone action > brassinosteroid > biosynthesis > 3-epi-6-deoxocathasterone 23-monooxygenase (3); Phytohormone action > brassinosteroid > biosynthesis > 6-deoxocastasterone 6-oxidase (BR6OX) (2)
